AGORA2 Neglecta timonensis DSM 102082: Galactose metabolism
Organism: Neglecta timonensis DSM 102082
6 reactions and 11 genes.
Reactions are grouped by the subsystem they have in other AGORA2 strains.

1. b-galactosidase (LACZ), EC 3.2.1.23
   Water + Lactose => D-Galactose + D-glucose  (cytoplasm)
   Genes: BN3911_RS09650 or BN3911_RS14440 or BN3911_RS00545 or BN3911_RS15640 or BN3911_RS03800 or BN3911_RS07770 or BN3911_RS02840

2. Galactokinase (GALK), EC 2.7.1.6
   ATP + D-Galactose => ADP + D-galactopyranose 1-phosphate + proton  (cytoplasm)
   Genes: BN3911_RS12570

3. Galactose-1-Phosphate Uridylyltransferase (GALT), EC 2.7.7.10, 2.7.7.64
   D-galactopyranose 1-phosphate + proton + UTP <=> Diphosphate + UDP-D-galactose(2-)  (cytoplasm)
   Genes: BN3911_RS08305

4. UDPglucose 4-Epimerase (UDPG4E), EC 5.1.3.2
   UDPglucose <=> UDP-D-galactose(2-)  (cytoplasm)
   Genes: galE or galE

5. UDPglucose-Hexose-1-Phosphate Uridylyltransferase (UGLT), EC 2.7.7.12
   D-galactopyranose 1-phosphate + UDPglucose <=> D-Glucose 1-phosphate + UDP-D-galactose(2-)  (cytoplasm)
   Genes: BN3911_RS08305

6. UTP-Glucose-1-Phosphate Uridylyltransferase (GALU), EC 2.7.7.9
   D-Glucose 1-phosphate + proton + UTP <=> Diphosphate + UDPglucose  (cytoplasm)
   Genes: galU

Genes: BN3911_RS12570, BN3911_RS08305, galU, BN3911_RS09650, BN3911_RS14440, BN3911_RS00545, BN3911_RS15640, BN3911_RS03800, BN3911_RS07770, BN3911_RS02840, galE